EMBL GEMs Isoptericola dokdonensis DS 3: Carbohydrates and related molecules
Organism: Isoptericola dokdonensis DS 3
11 reactions and 7 genes.
The model file names no subsystems; reactions are grouped by the subsystem or pathway that their identifiers have in BiGG, VMH, KEGG or MetaCyc, so a group may be only a fragment of its pathway.

reaction | equation | compartment | EC | gene rule | PMID
AAMYL_1: Alpha amylase | Starch => Dextrin | extracellular space | 3.2.1.1 | WP_083973012.1 | -
ALDD3: Aldehyde dehydrogenase  propanal  NAD | H2O + NAD+ + Propanal => 2 H+ + NADH + Propionate (n-C3:0) | cytosol | - | WP_068203358.1 | -
ARABRr: Arabinose reductase | L-Arabinose + H+ + NADPH <=> NADP+ + L Arabinitol | cytosol | 1.1.1.2, 1.1.1.21 | WP_068202934.1 | -
GALCTD_1: Galactarate dehydratase | D Galactarate => H2O + 5 Dehydro 4 deoxy D glucarate | cytosol | 4.2.1.42 | WP_068202661.1 | -
GLCRAL_1: 5 dehydro 4 deoxyglucarate aldolase | 5 Dehydro 4 deoxy D glucarate => Pyruvate + 2 Hydroxy 3 oxopropanoate | cytosol | 4.1.2.20 | - | -
HOXPRx: 2 hydroxy 3 oxopropionate reductase  NAD | (R)-Glycerate + NAD+ <=> H+ + NADH + 2 Hydroxy 3 oxopropanoate | cytosol | 1.1.1, 1.1.1.60 | - | -
GLCRD_1: Glucarate dehydratase | D-Glucarate => H2O + 5 Dehydro 4 deoxy D glucarate | cytosol | 4.2.1.40 | WP_068203105.1 | -
GLXCBL: Glyoxalate carboligase | 2 Glyoxylate + H+ => CO2 + 2 Hydroxy 3 oxopropanoate | cytosol | 4.1.1.47 | - | -
GNKr: Gluconokinase | ATP + D Gluconate => 6-Phospho-D-gluconate + ADP + H+ | cytosol | 2.7.1.12 | - | -
LAAF: Alpha N arabinofuranosidase | 3 H2O + Alpha L Arabinan => 3 L-Arabinose | extracellular space | - | WP_068202394.1 or WP_068203288.1 | -
PGMT_B: B phosphoglucomutase | Beta D glucose 6 phosphate <=> Beta D Glucose 1 phosphate | cytosol | 5.4.2.6 | - | -

Genes: WP_083973012.1, WP_068203358.1, WP_068202934.1, WP_068202661.1, WP_068203105.1, WP_068202394.1, WP_068203288.1